MapMan bin: Photosynthesis > CAM/C4 photosynthesis > phosphoenolpyruvate (PEP) carboxylase activity > PEP carboxylase regulatory kinase (PPCK)
Species: Brassica oleracea
Database: MapMan bin assignment (PLAZA 5.0)
Identifier: 1.4.1.2
Parent bin: Photosynthesis > CAM/C4 photosynthesis > phosphoenolpyruvate (PEP) carboxylase activity

Genes assigned to this bin (3):
- BolC5t29433H
- BolC5t34925H
- BolC8t48846H
